Peptidoglycan biosynthesis in Glacieibacterium arshaanense

Class: Cell wall biogenesis. Proteins placed by automatic annotation (unreviewed entries).

Member: D-alanine--D-alanine ligase (EC 6.3.2.4). Genes: ddl (EUV02_09060, A0A4Y9ENH8)
  2 D-alanine + ATP = D-alanyl-D-alanine + ADP + phosphate + H(+) [RHEA:11224]
Member: UDP-N-acetylmuramate dehydrogenase (EC 1.3.1.98). Genes: murB (EUV02_09065, A0A4Y9EMR0)
  UDP-N-acetyl-alpha-D-muramate + NADP(+) = UDP-N-acetyl-3-O-(1-carboxyvinyl)-alpha-D-glucosamine + NADPH + H(+) [RHEA:12248]
Member: glutamate racemase (EC 5.1.1.3). Genes: murI (EUV02_01105, A0A4Y9ER28)
  L-glutamate = D-glutamate [RHEA:12813]
Member: UDP-N-acetylmuramoyl-L-alanine--D-glutamate ligase (EC 6.3.2.9). Genes: murD (EUV02_09085, A0A4Y9EMP5)
  UDP-N-acetyl-alpha-D-muramoyl-L-alanine + D-glutamate + ATP = UDP-N-acetyl-alpha-D-muramoyl-L-alanyl-D-glutamate + ADP + phosphate + H(+) [RHEA:16429]
Member: UDP-N-acetylglucosamine 1-carboxyvinyltransferase (EC 2.5.1.7). Genes: murA (EUV02_12835, A0A4Y9EKT2)
  phosphoenolpyruvate + UDP-N-acetyl-alpha-D-glucosamine = UDP-N-acetyl-3-O-(1-carboxyvinyl)-alpha-D-glucosamine + phosphate [RHEA:18681]
Member: UDP-N-acetylmuramate--L-alanine ligase (EC 6.3.2.8). Genes: murC (EUV02_09070, A0A4Y9ENB2)
  UDP-N-acetyl-alpha-D-muramate + L-alanine + ATP = UDP-N-acetyl-alpha-D-muramoyl-L-alanine + ADP + phosphate + H(+) [RHEA:23372]
Member: UDP-N-acetylmuramoyl-L-alanyl-D-glutamate--2,6-diaminopimelate ligase (EC 6.3.2.13). Genes: murE (EUV02_09100, A0A4Y9EPQ5)
  UDP-N-acetyl-alpha-D-muramoyl-L-alanyl-D-glutamate + meso-2,6-diaminopimelate + ATP = UDP-N-acetyl-alpha-D-muramoyl-L-alanyl-gamma-D-glutamyl-meso-2,6-diaminopimelate + ADP + phosphate + H(+) [RHEA:23676]
Member: peptidoglycan glycosyltransferase (EC 2.4.99.28). Genes: EUV02_06775 (A0A4Y9ELN4), EUV02_06750 (A0A4Y9EM61), EUV02_10700 (A0A4Y9ENK6), rodA (EUV02_00575, A0A4Y9EPN8), mtgA (EUV02_02490, A0A4Y9EQL2)
  [GlcNAc-(1->4)-Mur2Ac(oyl-L-Ala-gamma-D-Glu-L-Lys-D-Ala-D-Ala)](n)-di-trans,octa-cis-undecaprenyl diphosphate + beta-D-GlcNAc-(1->4)-Mur2Ac(oyl-L-Ala-gamma-D-Glu-L-Lys-D-Ala-D-Ala)-di-trans,octa-cis-undecaprenyl diphosphate = [GlcNAc-(1->4)-Mur2Ac(oyl-L-Ala-gamma-D-Glu-L-Lys-D-Ala-D-Ala)](n+1)-di-trans,octa-cis-undecaprenyl diphosphate + di-trans,octa-cis-undecaprenyl diphosphate + H(+) [RHEA:23708]
Member: UDP-N-acetylmuramoyl-tripeptide--D-alanyl-D-alanine ligase (EC 6.3.2.10). Genes: murF (EUV02_09095, A0A4Y9EMT3)
  D-alanyl-D-alanine + UDP-N-acetyl-alpha-D-muramoyl-L-alanyl-gamma-D-glutamyl-meso-2,6-diaminopimelate + ATP = UDP-N-acetyl-alpha-D-muramoyl-L-alanyl-gamma-D-glutamyl-meso-2,6-diaminopimeloyl-D-alanyl-D-alanine + ADP + phosphate + H(+) [RHEA:28374]
Member: phospho-N-acetylmuramoyl-pentapeptide-transferase (EC 2.7.8.13). Genes: mraY (EUV02_09090, A0A4Y9EMR7)
  UDP-N-acetyl-alpha-D-muramoyl-L-alanyl-gamma-D-glutamyl-meso-2,6-diaminopimeloyl-D-alanyl-D-alanine + di-trans,octa-cis-undecaprenyl phosphate = di-trans,octa-cis-undecaprenyl diphospho-N-acetyl-alpha-D-muramoyl-L-alanyl-D-glutamyl-meso-2,6-diaminopimeloyl-D-alanyl-D-alanine + UMP [RHEA:28386]
Member: undecaprenyldiphospho-muramoylpentapeptide beta-N-acetylglucosaminyltransferase (EC 2.4.1.227). Genes: murG (EUV02_09075, A0A4Y9ENY7)
  di-trans,octa-cis-undecaprenyl diphospho-N-acetyl-alpha-D-muramoyl-L-alanyl-D-glutamyl-meso-2,6-diaminopimeloyl-D-alanyl-D-alanine + UDP-N-acetyl-alpha-D-glucosamine = di-trans,octa-cis-undecaprenyl diphospho-[N-acetyl-alpha-D-glucosaminyl-(1->4)]-N-acetyl-alpha-D-muramoyl-L-alanyl-D-glutamyl-meso-2,6-diaminopimeloyl-D-alanyl-D-alanine + UDP + H(+) [RHEA:31227]
Other members. Genes: EUV02_11470 (A0A4Y9EQ35), murJ (EUV02_01485, A0A4Y9ERC8), EUV02_04830 (A0A4Y9ES88), EUV02_02855 (A0A4Y9ESU7)
